Cell cycle organisation > organelle division > mitochondrion and peroxisome division > PEX11-repression factor (FHA3)
Sequoiadendron giganteum, MapMan bin assignment (PLAZA 5.0)

Identifier: 13.6.2.6
Parent bin: Cell cycle organisation > organelle division > mitochondrion and peroxisome division

Genes assigned to this bin (1):
- SEGI_17679
